Siroheme biosynthesis in Notoacmeibacter marinus

Class: Porphyrin-containing compound metabolism. Proteins placed by automatic annotation (unreviewed entries).

Sub-pathway: sirohydrochlorin from precorrin-2
Step 1 of 1: precorrin-2 dehydrogenase (EC 1.3.1.76). Genes: B7H23_11230 (A0A231UXP9)
  precorrin-2 + NAD(+) = sirohydrochlorin + NADH + 2 H(+) [RHEA:15613]

Not placed at a step:
Other members. Genes: B7H23_10180 (A0A231UX71)
